AMP biosynthesis via salvage pathway in Paenilisteria riparia FSL S10-1204

Class: Purine metabolism. Proteins placed by automatic annotation (unreviewed entries).

Sub-pathway: AMP from ADP
Step 1 of 1: adenylate kinase (EC 2.7.4.3). Genes: adk (PRIP_04928, W7D217)
  AMP + ATP = 2 ADP [RHEA:12973]

Sub-pathway: AMP from adenine
Step 1 of 1: adenine phosphoribosyltransferase (EC 2.4.2.7). Genes: apt (PRIP_02233, W7DAE4)
  AMP + diphosphate = 5-phospho-alpha-D-ribose 1-diphosphate + adenine [RHEA:16609]
